Menaquinone biosynthesis in Roseovarius faecimaris

Class: Quinol/quinone metabolism. Proteins placed by automatic annotation (unreviewed entries).

Sub-pathway: menaquinol from 1,4-dihydroxy-2-naphthoate
Step 2 of 2: demethylmenaquinone methyltransferase (EC 2.1.1.163); 2-methoxy-6-polyprenyl-1,4-benzoquinol methylase (EC 2.1.1.201). Genes: ubiE (EI983_19060, A0A6I6ISP1)
  a 2-demethylmenaquinol + S-adenosyl-L-methionine = a menaquinol + S-adenosyl-L-homocysteine + H(+) [RHEA:42640]
  a 2-methoxy-6-(all-trans-polyprenyl)benzene-1,4-diol + S-adenosyl-L-methionine = a 5-methoxy-2-methyl-3-(all-trans-polyprenyl)benzene-1,4-diol + S-adenosyl-L-homocysteine + H(+) [RHEA:28286]
